A KEGG organism pathway
Organism: Hylobates moloch (silvery gibbon) (Eukaryotes > Animals > Mammals > Primates)
The steps and any description are KEGG's general ones. This genome's genes are matched to them by orthology.

Reaction sequence 1 (genes listed for only part of it)
1. Propanoyl-CoA <=> Propenoyl-CoA. Electron-transferring flavoprotein + Propanoyl-CoA <=> Reduced electron-transferring flavoprotein + Propenoyl-CoA (R04432, EC 1.3.8.1). Catalysed by butyryl-CoA dehydrogenase: ACADS (116477810). Alternatively: Propanoyl-CoA + Oxygen <=> Propenoyl-CoA + Hydrogen peroxide (R12356, EC 1.3.3.6). Catalysed by acyl-CoA oxidase: ACOX3 (116456701), ACOX1 (116483725).
2. Propenoyl-CoA <=> 3-Hydroxypropionyl-CoA. 3-Hydroxypropionyl-CoA <=> Propenoyl-CoA + H2O (R03045, EC 4.2.1.17). Catalysed by enoyl-CoA hydratase: ECHS1 (116481644); enoyl-CoA hydratase / 3-hydroxyacyl-CoA dehydrogenase / 3,2-trans-enoyl-CoA isomerase: EHHADH (116479922); enoyl-CoA hydratase / long-chain 3-hydroxyacyl-CoA dehydrogenase: 116461684, HADHA (116480441).
3. 3-Hydroxypropionyl-CoA <=> 3-Hydroxypropanoate. 3-Hydroxypropanoate + CoA <=> 3-Hydroxypropionyl-CoA + H2O (R03158, EC 3.1.2.4). Catalysed by 3-hydroxyisobutyryl-CoA hydrolase: 116456895, HIBCH (116810541).
4. 3-Hydroxypropanoate <=> 3-Oxopropanoate. Reaction R01608. No gene is listed for this step.
5. 3-Oxopropanoate => Acetyl-CoA. 3-Oxopropanoate + CoA + NAD+ <=> Acetyl-CoA + CO2 + NADH + H+ (R00705, EC 1.2.1.18, 1.2.1.27). Catalysed by malonate-semialdehyde dehydrogenase (acetylating) / methylmalonate-semialdehyde dehydrogenase: ALDH6A1 (116485047). Alternatively: 3-Oxopropanoate + CoA + NADP+ <=> Acetyl-CoA + CO2 + NADPH + H+ (R00706, EC 1.2.1.18). Catalysed by malonate-semialdehyde dehydrogenase (acetylating) / methylmalonate-semialdehyde dehydrogenase: ALDH6A1.

Further reactions
- beta-Alanine <=> 3-Oxopropanoate. beta-Alanine + 2-Oxoglutarate <=> 3-Oxopropanoate + L-Glutamate (R00908, EC 2.6.1.19). Catalysed by 4-aminobutyrate aminotransferase / (S)-3-amino-2-methylpropionate transaminase: ABAT (116462289).
- beta-Alanine <=> beta-Alanyl-L-lysine. ATP + L-Lysine + beta-Alanine <=> ADP + Orthophosphate + beta-Alanyl-L-lysine (R00910, EC 6.3.2.11). Catalysed by carnosine synthase: CARNS1 (116469075).
- beta-Alanine => beta-Alanyl-L-arginine. ATP + L-Arginine + beta-Alanine <=> ADP + Orthophosphate + beta-Alanyl-L-arginine (R00912, EC 6.3.2.11). Catalysed by carnosine synthase: CARNS1.
- beta-Alanine => Carnosine. ATP + L-Histidine + beta-Alanine <=> ADP + Orthophosphate + Carnosine (R01164, EC 6.3.2.11). Catalysed by carnosine synthase: CARNS1.
- Carnosine => beta-Alanine + L-Histidine. Carnosine + H2O <=> beta-Alanine + L-Histidine (R01166, EC 3.4.13.18, 3.4.13.20). Catalysed by beta-Ala-His dipeptidase: CNDP1 (116468465); cytosolic nonspecific dipeptidase: CNDP2 (116468466).
- beta-Alanine => beta-Alanyl-N(pi)-methyl-L-histidine. ATP + N(pi)-Methyl-L-histidine + beta-Alanine <=> ADP + Orthophosphate + beta-Alanyl-N(pi)-methyl-L-histidine (R03286, EC 6.3.2.11). Catalysed by carnosine synthase: CARNS1.
- beta-Alanyl-N(pi)-methyl-L-histidine => beta-Alanine. beta-Alanyl-N(pi)-methyl-L-histidine + H2O <=> beta-Alanine + N(pi)-Methyl-L-histidine (R03288, EC 3.4.13.20). Catalysed by beta-Ala-His dipeptidase: CNDP1.
- L-Aspartate => beta-Alanine. L-Aspartate <=> beta-Alanine + CO2 (R00489, EC 4.1.1.11, 4.1.1.15). Catalysed by glutamate decarboxylase: GAD2 (116462434), GAD1 (116810675); sulfinoalanine decarboxylase / aspartate 1-decarboxylase: GADL1 (116472362), CSAD (116481015).
- Malonyl-CoA => Acetyl-CoA. Malonyl-CoA <=> Acetyl-CoA + CO2 (R00233, EC 4.1.1.9). Catalysed by malonyl-CoA decarboxylase: MLYCD (116470765).
- 5,6-Dihydrouracil <=> 3-Ureidopropionate. 5,6-Dihydrouracil + H2O <=> 3-Ureidopropionate (R02269, EC 3.5.2.2). Catalysed by dihydropyrimidinase: DPYS (116812688).
- 3-Ureidopropionate <=> beta-Alanine. 3-Ureidopropionate + H2O <=> beta-Alanine + CO2 + Ammonia (R00905, EC 3.5.1.6). Catalysed by beta-ureidopropionase: UPB1 (116459150).
- Spermine => Spermidine + 3-Aminopropanal. Spermine + Oxygen + H2O <=> Spermidine + 3-Aminopropanal + Hydrogen peroxide (R09076, EC 1.5.3.16). Catalysed by spermine oxidase: SMOX (116461430).
- 3-Aminopropanal => beta-Alanine. 3-Aminopropanal + NAD+ + H2O <=> beta-Alanine + NADH + H+ (R00904, EC 1.2.1.3, 1.2.1.5). Catalysed by aldehyde dehydrogenase (NAD+): ALDH1B1 (116475108), ALDH2 (116477912), ALDH3A2 (116483121); aldehyde dehydrogenase (NAD(P)+): 116469095, ALDH3B1 (116469097), ALDH3A1 (116483125); aldehyde dehydrogenase family 9 member A1: ALDH9A1 (116473299); aldehyde dehydrogenase family 7 member A1: ALDH7A1 (116470879).
- 4-Aminobutyraldehyde => 4-Aminobutanoate. 4-Aminobutyraldehyde + NAD+ + H2O <=> 4-Aminobutanoate + NADH + H+ (R02549, EC 1.2.1.3). Catalysed by aldehyde dehydrogenase (NAD+): ALDH1B1, ALDH2, ALDH3A2; aldehyde dehydrogenase family 9 member A1: ALDH9A1; aldehyde dehydrogenase family 7 member A1: ALDH7A1.
- 1,3-Diaminopropane => 3-Aminopropanal. 1,3-Diaminopropane + Oxygen + H2O <=> 3-Aminopropanal + Ammonia + Hydrogen peroxide (R03139, EC 1.4.3.21). Catalysed by primary-amine oxidase: AOC2 (116474891), AOC3 (116474893), 116475368.

The pathway described above: beta-Alanine metabolism - Hylobates moloch (silvery gibbon)
KEGG pathway hmh00410
Class: Metabolism > Metabolism of other amino acids
